Mismatch repair - Bacteroides pectinophilus
KEGG pathway bpen03430
Organism: Bacteroides pectinophilus (Prokaryotes > Bacteria > Clostridia > unclassified Eubacteriales)
Genes are placed on KEGG's reference pathway by orthology. The organism may not use every step.
Class: Genetic Information Processing > Replication and repair

## Genes
mutS (NQ488_07075): DNA mismatch repair protein MutS [K03555]
NQ488_02075: endonuclease MutS2 [K07456]
mutL (NQ488_07080): DNA mismatch repair endonuclease MutL [K03572]
pcrA (NQ488_04170): DNA helicase PcrA [K03657; EC 5.6.2.4]
NQ488_05645: ATP-dependent helicase [K03657; EC 5.6.2.4]
xseA (NQ488_07565): exodeoxyribonuclease VII large subunit [K03601; EC 3.1.11.6]
xseB (NQ488_07560): exodeoxyribonuclease VII small subunit [K03602; EC 3.1.11.6]
recJ (NQ488_05220): single-stranded-DNA-specific exonuclease RecJ [K07462; EC 3.1.-.-]
NQ488_12915: single-stranded DNA-binding protein [K03111]
NQ488_03285: DNA polymerase III subunit alpha [K02337; EC 2.7.7.7]
NQ488_08235: PolC-type DNA polymerase III [K03763; EC 2.7.7.7]
dnaN (NQ488_00010): DNA polymerase III subunit beta [K02338; EC 2.7.7.7]
dnaX (NQ488_13705): DNA polymerase III subunit gamma/tau [K02343; EC 2.7.7.7]
holA (NQ488_05925): DNA polymerase III subunit delta [K02340; EC 2.7.7.7]
NQ488_00125: DNA polymerase III subunit [K02341; EC 2.7.7.7]
NQ488_01935: exonuclease domain-containing protein [K02342; EC 2.7.7.7]
ligA (NQ488_06005): NAD-dependent DNA ligase LigA [K01972; EC 6.5.1.2]
